Thioalkalivibrio sp. K90mix

Carbohydrate-active enzymes of this genome, by CAZy family (locus or protein name [GenBank protein]).
Taxonomy ID: 396595
Lineage: cellular organisms; Bacteria; Pseudomonadati; Pseudomonadota; Gammaproteobacteria; Chromatiales; Ectothiorhodospiraceae; Thioalkalivibrio; unclassified Thioalkalivibrio
Glycoside Hydrolases (GH) in 14 proteins; GlycosylTransferases (GT) in 38 proteins; Carbohydrate Esterases (CE) in 1 proteins; Carbohydrate-Binding Modules (CBM) in 2 proteins

GH3
  TK90_1243 [ADC71752.1]
GH23
  TK90_0695 [ADC71210.1]
  TK90_0975 [ADC71490.1]
  TK90_2373 [ADC72863.1]
  TK90_2827 [ADC73312.1]
GH23+CBM50+CBM50+CBM50
  TK90_0498 [ADC71013.1]
GH57
  TK90_1528 [ADC72032.1]
GH73
  TK90_0934 [ADC71449.1]
GH77
  TK90_1527 [ADC72031.1]
GH100
  TK90_2313 [ADC72803.1]
GH103
  TK90_1972 [ADC72463.1]
GHnc
  TK90_1048 [ADC71560.1]
  TK90_1971 [ADC72462.1]
GT2
  TK90_0471 [ADC70986.1]
  TK90_0660 [ADC71175.1]
  TK90_1040 [ADC71552.1]
  TK90_2524 [ADC73014.1]
  TK90_0311 [ADC70826.1]
  TK90_1548 [ADC72049.1]
  TK90_1549 [ADC72050.1]
GT4
  TK90_0319 [ADC70834.1]
  TK90_0516 [ADC71031.1]
  TK90_0610 [ADC71125.1]
  TK90_0613 [ADC71128.1]
  TK90_2312 [ADC72802.1]
  TK90_2517 [ADC73007.1]
  TK90_2518 [ADC73008.1]
  TK90_0312 [ADC70827.1]
  TK90_0313 [ADC70828.1]
  TK90_0769 [ADC71284.1]
  TK90_1545 [ADC72046.1]
  TK90_1546 [ADC72047.1]
  TK90_1898 [ADC72389.1]
  TK90_2514 [ADC73004.1]
GT5
  TK90_2120 [ADC72610.1]
GT9
  TK90_0307 [ADC70822.1]
  TK90_0320 [ADC70835.1]
  TK90_0315 [ADC70830.1]
GT19
  TK90_1484 [ADC71988.1]
GT28
  TK90_2201 [ADC72691.1]
GT30
  TK90_0323 [ADC70838.1]
GT35
  TK90_0176 [ADC70692.1]
GT51
  TK90_0274 [ADC70789.1]
  TK90_0902 [ADC71417.1]
  TK90_1297 [ADC71805.1]
GT119
  TK90_1973 [ADC72464.1]
  TK90_2202 [ADC72692.1]
GT121
  TK90_0314 [ADC70829.1]
  TK90_2530 [ADC73020.1]
GT122
  TK90_1547 [ADC72048.1]
GTnc
  TK90_2512 [ADC73002.1]
CE11
  TK90_2194 [ADC72684.1]
CBM48+GH13
  TK90_1530 [ADC72034.1]